A KEGG organism pathway
Organism: Pseudovibrio brasiliensis (Prokaryotes > Bacteria > Alphaproteobacteria > Pseudovibrio)
The steps and any description are KEGG's general ones. This genome's genes are matched to them by orthology.
Only part of this genome's gene assignments is listed here.

Reactions:
* Pantetheine 4'-phosphate <=> Dephospho-CoA. Dephospho-CoA + H2O <=> Pantetheine 4'-phosphate + AMP (R03036, EC 3.6.1.9). Catalysed by nucleoside triphosphate diphosphatase: mazG (KGB56_11280).

This pathway is Pantothenate and CoA biosynthesis - Pseudovibrio brasiliensis.
KEGG pathway pbri00770
Class: Metabolism > Metabolism of cofactors and vitamins
